Pathway: Longevity regulating pathway - Tachyglossus aculeatus (Australian echidna)
KEGG pathway tacu04211
Organism: Tachyglossus aculeatus (Australian echidna) (Eukaryotes > Animals > Mammals > Monotremata)
Derived from the reference map by orthology, which does not show that the pathway is active here.
Only part of this genome's gene assignments is listed here.
Class: Organismal Systems > Aging

[Interactions and regulation (reference wiring, genes placed by orthology)]
KL inhibits INSR and IRS1/IRS4/IRS2.
INSR activates IRS1/IRS4/IRS2.
IRS1/IRS4/IRS2 activates PIK3CB group (PIK3CB, PIK3CD, PIK3CA, PIK3R1, PIK3R2, 119939968 [PIK3R1_2_3]).
PIK3CB group activates Phosphatidylinositol-3,4,5-trisphosphate.
Phosphatidylinositol-3,4,5-trisphosphate activates AKT1/AKT3/AKT2.
AKT1/AKT3/AKT2 activates ADCY1 group (ADCY1, ADCY2, ADCY3, ADCY4, ADCY5, ADCY6, ADCY7, ADCY8, ADCY9).
AKT1/AKT3/AKT2 activates MTOR/RPTOR/AKT1S1 by phosphorylation.
AKT1/AKT3/AKT2 inhibits the complex of TSC2 + TSC1.
AKT1/AKT3/AKT2 inhibits FOXO1/FOXO3 by phosphorylation.
ADCY1 group activates 3',5'-Cyclic AMP.
3',5'-Cyclic AMP activates PRKACB/PRKACA.
PRKACB/PRKACA inhibits FOXO1/FOXO3 by phosphorylation.
PRKACB/PRKACA induces expression of EHMT1/EHMT2.
FOXO1/FOXO3 induces expression of SOD2, CAT and ATG5.
The complex of TSC2 + TSC1 inhibits RHEB.
RHEB activates MTOR/RPTOR/AKT1S1.
MTOR/RPTOR/AKT1S1 activates RPS6KB1/RPS6KB2 by phosphorylation.
MTOR/RPTOR/AKT1S1 inhibits the complex of ULK1 + RB1CC1 + ATG13 + ATG101 by phosphorylation.
INS activates INSR.
IGF1 activates IGF1R.
IGF1R activates HRAS/KRAS/NRAS.
HRAS/KRAS/NRAS activates PIK3CB group.
KL inhibits IGF1R.
Sirolimus activates MTOR/RPTOR/AKT1S1.
ADIPOQ activates ADIPOR1/ADIPOR2/119929973 [ADIPOR].
ADIPOR1/ADIPOR2/119929973 [ADIPOR] activates APPL1.
APPL1 activates Calcium cation.
Calcium cation activates CAMKK2.
CAMKK2 activates PRKAA1 group (PRKAA1, PRKAA2, PRKAB2, PRKAB1, PRKAG3, PRKAG1, PRKAG2) and CAMK4/119919524 [CAMK4] by phosphorylation.
PRKAA1 group activates the complex of TSC2 + TSC1 by phosphorylation.
PRKAA1 group activates NAD+.
PRKAA1 group inhibits MTOR/RPTOR/AKT1S1.
PRKAA1 group activates FOXO1/FOXO3.
NAD+ activates SIRT1.
SIRT1 activates PPARGC1A and FOXO1/FOXO3.
SIRT1 inhibits BAX, TP53, NFKB1/RELA/119941757 [RELA] and PPARG.
CAMK4/119919524 [CAMK4] indirectly induces expression of PPARGC1A.
Metformin indirectly activates PRKAA1 group.
Metformin indirectly inhibits MTOR/RPTOR/AKT1S1.
AMP indirectly activates STK11.
STK11 activates PRKAA1 group by phosphorylation.
TP53 induces expression of SESN1/SESN3/SESN2.
SESN1/SESN3/SESN2 activates PRKAA1 group.
Resveratrol indirectly activates SIRT1.

[Genes]
PIK3CB (119925316): phosphatidylinositol-4,5-bisphosphate 3-kinase catalytic subunit alpha/beta/delta [K00922; EC 2.7.1.153]
PIK3CD (119928657): phosphatidylinositol-4,5-bisphosphate 3-kinase catalytic subunit alpha/beta/delta [K00922; EC 2.7.1.153]
PIK3CA (119950473): phosphatidylinositol-4,5-bisphosphate 3-kinase catalytic subunit alpha/beta/delta [K00922; EC 2.7.1.153]
BAX (119933361): apoptosis regulator BAX [K02159]
NFKB1 (119947659): nuclear factor NF-kappa-B p105 subunit [K02580]
119939968: phosphoinositide-3-kinase regulatory subunit alpha/beta/delta [K02649]
PIK3R1 (119944606): phosphoinositide-3-kinase regulatory subunit alpha/beta/delta [K02649]
PIK3R2 (119950141): phosphoinositide-3-kinase regulatory subunit alpha/beta/delta [K02649]
HRAS (119943939): GTPase HRas [K02833]
EIF4E2 (119924659): translation initiation factor 4E [K03259]
EIF4E (119947673): translation initiation factor 4E [K03259]
EIF4E1B (119949224): translation initiation factor 4E [K03259]
CAT (119943317): catalase [K03781; EC 1.11.1.6]
PRKACB (119927388): protein kinase A [K04345; EC 2.7.11.11]
PRKACA (119950232): protein kinase A [K04345; EC 2.7.11.11]
ATF4 (119937182): cyclic AMP-dependent transcription factor ATF-4 [K04374]
ATF2 (119932164): cyclic AMP-dependent transcription factor ATF-2 [K04450]
TP53 (119946776): tumor protein p53 [K04451]
AKT1 (119920101): RAC serine/threonine-protein kinase [K04456; EC 2.7.11.1]
AKT3 (119940742): RAC serine/threonine-protein kinase [K04456; EC 2.7.11.1]
AKT2 (119945990): RAC serine/threonine-protein kinase [K04456; EC 2.7.11.1]
INS (119943512): insulin [K04526]
INSR (119950343): insulin receptor [K04527; EC 2.7.10.1]
SOD2 (119946346): superoxide dismutase, Fe-Mn family [K04564; EC 1.15.1.1]
RPS6KB1 (119939109): ribosomal protein S6 kinase beta [K04688; EC 2.7.11.1]
RPS6KB2 (119943361): ribosomal protein S6 kinase beta [K04688; EC 2.7.11.1]
119941757: transcription factor p65 [K04735]
RELA (119943910): transcription factor p65 [K04735]
IGF1R (119928193): insulin-like growth factor 1 receptor [K05087; EC 2.7.10.1]
IGF1 (119937123): insulin-like growth factor 1 [K05459]
119919524: calcium/calmodulin-dependent protein kinase IV [K05869; EC 2.7.11.17]
CAMK4 (119948853): calcium/calmodulin-dependent protein kinase IV [K05869; EC 2.7.11.17]
CREB1 (119945405): cyclic AMP-responsive element-binding protein 1 [K05870]
IRS4 (119929505): insulin receptor substrate 2 [K07187]
IRS2 (119941263): insulin receptor substrate 2 [K07187]
PRKAA1 (119925438): 5'-AMP-activated protein kinase, catalytic alpha subunit [K07198; EC 2.7.11.31]
PRKAA2 (119933098): 5'-AMP-activated protein kinase, catalytic alpha subunit [K07198; EC 2.7.11.31]
PRKAB2 (119938054): 5'-AMP-activated protein kinase, regulatory beta subunit [K07199]
PRKAB1 (119942280): 5'-AMP-activated protein kinase, regulatory beta subunit [K07199]
PRKAG3 (119925891): 5'-AMP-activated protein kinase, regulatory gamma subunit [K07200]
PRKAG1 (119933126): 5'-AMP-activated protein kinase, regulatory gamma subunit [K07200]
PRKAG2 (119936342): 5'-AMP-activated protein kinase, regulatory gamma subunit [K07200]
FOXO1 (119941351): forkhead box protein O1 [K07201]
PPARGC1A (119933613): alpha peroxisome proliferator-activated receptor gamma coactivator 1-alpha [K07202]
MTOR (119928157): serine/threonine-protein kinase mTOR [K07203; EC 2.7.11.1]
RPTOR (119922003): regulatory associated protein of mTOR [K07204]
TSC1 (119926588): tuberous sclerosis 1 [K07206]
TSC2 (119942759): tuberous sclerosis 2 [K07207]
RHEB (119936372): Ras homolog enriched in brain [K07208]
ADIPOQ (119928382): adiponectin [K07296]
119929973: adiponectin receptor [K07297]
ADIPOR1 (119930782): adiponectin receptor [K07297]
ADIPOR2 (119946471): adiponectin receptor [K07297]
STK11 (119950079): serine/threonine-protein kinase 11 [K07298; EC 2.7.11.1]
CAMKK2 (119941978): calcium/calmodulin-dependent protein kinase kinase 2 [K07359; EC 2.7.11.17]
KRAS (119948840): GTPase KRas [K07827]
NRAS (119930533): GTPase NRas [K07828]
ADCY1 (119940015): adenylate cyclase 1 [K08041; EC 4.6.1.1]
ADCY2 (119948923): adenylate cyclase 2 [K08042; EC 4.6.1.1]
ADCY3 (119949275): adenylate cyclase 3 [K08043; EC 4.6.1.1]
ADCY4 (119920895): adenylate cyclase 4 [K08044; EC 4.6.1.1]
ADCY5 (119932261): adenylate cyclase 5 [K08045; EC 4.6.1.1]
ADCY6 (119933229): adenylate cyclase 6 [K08046; EC 4.6.1.1]
ADCY7 (119934308): adenylate cyclase 7 [K08047; EC 4.6.1.1]
ADCY8 (119940268): adenylate cyclase 8 [K08048; EC 4.6.1.1]
ADCY9 (119942302): adenylate cyclase 9 [K08049; EC 4.6.1.1]
ATG13 (119944184): autophagy-related protein 13 [K08331]
ATG5 (119940592): autophagy-related protein 5 [K08339]
PPARG (119950190): peroxisome proliferator-activated receptor gamma [K08530]
APPL1 (119949795): DCC-interacting protein 13 alpha [K08733]
CREB5 (119944930): cyclic AMP-responsive element-binding protein 5 [K09047]
CREB3 (119922901): cyclic AMP-responsive element-binding protein 3 [K09048]
CREB3L2 (119933643): cyclic AMP-responsive element-binding protein 3 [K09048]
CREB3L1 (119943363): cyclic AMP-responsive element-binding protein 3 [K09048]
CREB3L4 (119947006): cyclic AMP-responsive element-binding protein 3 [K09048]
CREB3L3 (119949635): cyclic AMP-responsive element-binding protein 3 [K09048]
ATF6B (119947052): cyclic AMP-dependent transcription factor ATF-6 beta [K09049]
FOXO3 (119940596): forkhead box protein O3 [K09408]
SESN1 (119940753): sestrin 1/3 [K10141]
SESN3 (119941199): sestrin 1/3 [K10141]
SIRT1 (119925277): NAD-dependent protein deacetylase sirtuin 1 [K11411; EC 2.3.1.286]
EHMT1 (119946474): [histone H3]-lysine9 N-trimethyltransferase EHMT [K11420; EC 2.1.1.355]
EHMT2 (119946760): [histone H3]-lysine9 N-trimethyltransferase EHMT [K11420; EC 2.1.1.355]
KL (119941362): klotho [K14756; EC 3.2.1.31]
IRS1 (119930544): insulin receptor substrate 1 [K16172]
AKT1S1 (119933303): proline-rich AKT1 substrate 1 [K16184]
RB1CC1 (119945420): RB1-inducible coiled-coil protein 1 [K17589]
ATG101 (119933308): autophagy-related protein 101 [K19730]
SESN2 (119938159): sestrin 2 [K20394]
ULK1 (119941784): serine/threonine-protein kinase ULK1 [K21357; EC 2.7.11.1]
